Organism: Vreelandella populi. Proteins placed by automatic annotation (unreviewed entries).

Sub-pathway: isopentenyl diphosphate from 1-deoxy-D-xylulose 5-phosphate
Step 1 of 6: 1-deoxy-D-xylulose-5-phosphate reductoisomerase (EC 1.1.1.267). Genes: dxr (ELY37_12025, A0A3S0WNR3)
  2-C-methyl-D-erythritol 4-phosphate + NADP(+) = 1-deoxy-D-xylulose 5-phosphate + NADPH + H(+) [RHEA:13717]
Step 2 of 6: 2-C-methyl-D-erythritol 4-phosphate cytidylyltransferase (EC 2.7.7.60). Genes: ispD (ELY37_02400, A0A3S0X3K6)
  2-C-methyl-D-erythritol 4-phosphate + CTP + H(+) = 4-CDP-2-C-methyl-D-erythritol + diphosphate [RHEA:13429]
Step 3 of 6: 4-(cytidine 5'-diphospho)-2-C-methyl-D-erythritol kinase (EC 2.7.1.148). Genes: ispE (ELY37_18840, A0A433L7M6)
  4-CDP-2-C-methyl-D-erythritol + ATP = 4-CDP-2-C-methyl-D-erythritol 2-phosphate + ADP + H(+) [RHEA:18437]
Step 4 of 6: 2-C-methyl-D-erythritol 2,4-cyclodiphosphate synthase (EC 4.6.1.12). Genes: ispF (ELY37_02405, A0A433LG61)
  4-CDP-2-C-methyl-D-erythritol 2-phosphate = 2-C-methyl-D-erythritol 2,4-cyclic diphosphate + CMP [RHEA:23864]
Step 5 of 6: (E)-4-hydroxy-3-methylbut-2-enyl-diphosphate synthase (flavodoxin) (EC 1.17.7.3). Genes: ispG (ELY37_11570, A0A3S0WNU7)
  (2E)-4-hydroxy-3-methylbut-2-enyl diphosphate + oxidized [flavodoxin] + H2O + 2 H(+) = 2-C-methyl-D-erythritol 2,4-cyclic diphosphate + reduced [flavodoxin] [RHEA:43604]
Step 6 of 6: 4-hydroxy-3-methylbut-2-enyl diphosphate reductase (EC 1.17.7.4). Genes: ispH (ELY37_16310, A0A3S0WZT3)
  dimethylallyl diphosphate + 2 oxidized [2Fe-2S]-[ferredoxin] + H2O = (2E)-4-hydroxy-3-methylbut-2-enyl diphosphate + 2 reduced [2Fe-2S]-[ferredoxin] + 2 H(+) [RHEA:24825]
  isopentenyl diphosphate + 2 oxidized [2Fe-2S]-[ferredoxin] + H2O = (2E)-4-hydroxy-3-methylbut-2-enyl diphosphate + 2 reduced [2Fe-2S]-[ferredoxin] + 2 H(+) [RHEA:24488]

Pathway: isopentenyl diphosphate biosynthesis via DXP pathway (isoprenoid biosynthesis) in Vreelandella populi.
